L-serine biosynthesis in Mobiluncus holmesii ATCC 35242

Class: Amino-acid biosynthesis. Proteins placed by automatic annotation (unreviewed entries).

Sub-pathway: L-serine from 3-phospho-D-glycerate
Step 1 of 3: phosphoglycerate dehydrogenase (EC 1.1.1.95); 2-oxoglutarate reductase (EC 1.1.1.399). Genes: HMPREF0576_0768 (E6M363)
  (2R)-3-phosphoglycerate + NAD(+) = 3-phosphooxypyruvate + NADH + H(+) [RHEA:12641]
  (R)-2-hydroxyglutarate + NAD(+) = 2-oxoglutarate + NADH + H(+) [RHEA:49612]
Step 2 of 3: phosphoserine transaminase (EC 2.6.1.52). Genes: HMPREF0576_1807 (E6M6C5)
  O-phospho-L-serine + 2-oxoglutarate = 3-phosphooxypyruvate + L-glutamate [RHEA:14329]
  4-(phosphooxy)-L-threonine + 2-oxoglutarate = (R)-3-hydroxy-2-oxo-4-phosphooxybutanoate + L-glutamate [RHEA:16573]
Step 3 of 3: phosphoserine phosphatase (EC 3.1.3.3). Genes: serB (HMPREF0576_0751, E6M346)
  O-phospho-L-serine + H2O = L-serine + phosphate [RHEA:21208]
  O-phospho-D-serine + H2O = D-serine + phosphate [RHEA:24873]
